Porphyrin metabolism - Halomonas halophila
KEGG pathway hhao00860
Organism: Halomonas halophila (Prokaryotes > Bacteria > other Gammaproteobacteria > Halomonas)
Projected from a reference pathway through KEGG orthologs, so not all of it need apply to this organism.
Class: Metabolism > Metabolism of cofactors and vitamins

[Heme biosynthesis, plants and bacteria, glutamate => heme (module M00121, complete in this genome)]
(1) L-Glutamate => L-Glutamyl-tRNA(Glu). tRNA(Glu) + L-Glutamate + ATP <=> L-Glutamyl-tRNA(Glu) + Diphosphate + AMP (R05578, EC 6.1.1.17). Catalysed by glutamyl-tRNA synthetase: gltX (QWG60_05945).
(2) L-Glutamyl-tRNA(Glu) => (S)-4-Amino-5-oxopentanoate. L-Glutamyl-tRNA(Glu) + NADPH + H+ <=> (S)-4-Amino-5-oxopentanoate + tRNA(Glu) + NADP+ (R04109, EC 1.2.1.70). Catalysed by glutamyl-tRNA reductase: hemA (QWG60_11310).
(3) (S)-4-Amino-5-oxopentanoate => 5-Aminolevulinate. 5-Aminolevulinate <=> (S)-4-Amino-5-oxopentanoate (R02272, EC 5.4.3.8). Catalysed by glutamate-1-semialdehyde 2,1-aminomutase: hemL (QWG60_16720).
(4) 5-Aminolevulinate => Porphobilinogen. 2 5-Aminolevulinate <=> Porphobilinogen + 2 H2O (R00036, EC 4.2.1.24). Catalysed by porphobilinogen synthase: hemB (QWG60_13820).
(5) Porphobilinogen => Hydroxymethylbilane. 4 Porphobilinogen + H2O <=> Hydroxymethylbilane + 4 Ammonia (R00084, EC 2.5.1.61). Catalysed by hydroxymethylbilane synthase: hemC (QWG60_15920).
(6) Hydroxymethylbilane => Uroporphyrinogen III. Hydroxymethylbilane <=> Uroporphyrinogen III + H2O (R03165, EC 4.2.1.75). Catalysed by uroporphyrinogen-III synthase: QWG60_15915.
(7) Uroporphyrinogen III => Coproporphyrinogen III. Uroporphyrinogen III <=> Coproporphyrinogen III + 4 CO2 (R03197, EC 4.1.1.37). Catalysed by uroporphyrinogen decarboxylase: hemE (QWG60_00420).
(8) Coproporphyrinogen III => Protoporphyrinogen IX. Coproporphyrinogen III + Oxygen <=> Protoporphyrinogen IX + 2 CO2 + 2 H2O (R03220, EC 1.3.3.3). Catalysed by coproporphyrinogen III oxidase: hemF (QWG60_02150). Alternatively: Coproporphyrinogen III + 2 S-Adenosyl-L-methionine <=> Protoporphyrinogen IX + 2 CO2 + 2 L-Methionine + 2 5'-Deoxyadenosine (R06895, EC 1.3.98.3). Catalysed by oxygen-independent coproporphyrinogen III oxidase: hemN (QWG60_00640), QWG60_13450.
(9) Protoporphyrinogen IX => Protoporphyrin. Protoporphyrinogen IX + 3 Acceptor <=> Protoporphyrin + 3 Reduced acceptor (R12605, EC 1.3.99.-). Catalysed by protoporphyrinogen IX oxidase: hemJ (QWG60_16710).
(10) Protoporphyrin => Heme. Protoporphyrin + Fe2+ <=> Heme + 2 H+ (R00310, EC 4.98.1.1). Catalysed by protoporphyrin/coproporphyrin ferrochelatase: hemH (QWG60_13265).

[Cobalamin biosynthesis, cobyrinate a,c-diamide => cobalamin (module M00122, complete in this genome)]
(1) Cob(II)yrinate a,c diamide => Adenosyl cobyrinate a,c diamide. 2 ATP + 2 Cob(II)yrinate a,c diamide + [Reduced NADPH---hemoprotein reductase] <=> 2 Triphosphate + 2 Adenosyl cobyrinate a,c diamide + [Oxidized NADPH---hemoprotein reductase] (R12184, EC 2.5.1.17). Catalysed by cob(I)alamin adenosyltransferase: cobO (QWG60_11770), cobO (QWG60_12865).
(2) Adenosyl cobyrinate a,c diamide => Adenosyl cobyrinate hexaamide. Adenosyl cobyrinate a,c diamide + 4 L-Glutamine + 4 ATP + 4 H2O <=> Adenosyl cobyrinate hexaamide + 4 L-Glutamate + 4 Orthophosphate + 4 ADP (R05225, EC 6.3.5.10). Catalysed by adenosylcobyric acid synthase: QWG60_11745.
(3) Adenosyl cobyrinate hexaamide => Adenosyl cobinamide. ATP + Adenosyl cobyrinate hexaamide + (R)-1-Aminopropan-2-ol <=> ADP + Orthophosphate + Adenosyl cobinamide (R07302, EC 6.3.1.10). Catalysed by adenosylcobinamide-phosphate synthase: cbiB (QWG60_11910).
(4) Adenosyl cobinamide => Adenosyl cobinamide phosphate. Adenosyl cobinamide + ATP <=> Adenosyl cobinamide phosphate + ADP (R05221, EC 2.7.1.156). Catalysed by adenosylcobinamide kinase / adenosylcobinamide-phosphate guanylyltransferase: QWG60_11885, QWG60_11900. Alternatively: Adenosyl cobinamide + GTP <=> Adenosyl cobinamide phosphate + GDP (R06558, EC 2.7.1.156). Catalysed by adenosylcobinamide kinase / adenosylcobinamide-phosphate guanylyltransferase: QWG60_11885, QWG60_11900.
  Alternative to steps 3-4: Adenosyl cobyrinate hexaamide => Adenosyl cobinamide phosphate. Adenosyl cobyrinate hexaamide + D-1-Aminopropan-2-ol O-phosphate + ATP <=> Adenosyl cobinamide phosphate + ADP + Orthophosphate (R06529, EC 6.3.1.10). Catalysed by adenosylcobinamide-phosphate synthase: cbiB.
(5) Adenosyl cobinamide phosphate => Adenosine-GDP-cobinamide. Adenosyl cobinamide phosphate + GTP <=> Adenosine-GDP-cobinamide + Diphosphate (R05222, EC 2.7.7.62). Catalysed by adenosylcobinamide kinase / adenosylcobinamide-phosphate guanylyltransferase: QWG60_11885, QWG60_11900.
(6) New starting compound: Dimethylbenzimidazole => N1-(5-Phospho-alpha-D-ribosyl)-5,6-dimethylbenzimidazole. Nicotinate D-ribonucleotide + Dimethylbenzimidazole <=> Nicotinate + N1-(5-Phospho-alpha-D-ribosyl)-5,6-dimethylbenzimidazole + H+ (R04148, EC 2.4.2.21). Catalysed by nicotinate-nucleotide--dimethylbenzimidazole phosphoribosyltransferase: cobT (QWG60_11915).
(7) N1-(5-Phospho-alpha-D-ribosyl)-5,6-dimethylbenzimidazole => alpha-Ribazole. N1-(5-Phospho-alpha-D-ribosyl)-5,6-dimethylbenzimidazole + H2O <=> alpha-Ribazole + Orthophosphate (R04594, EC 3.1.3.73). Catalysed by alpha-ribazole phosphatase: QWG60_11890.
(8) Adenosine-GDP-cobinamide + alpha-Ribazole => Cobamide coenzyme. Cobamide coenzyme + GMP <=> Adenosine-GDP-cobinamide + alpha-Ribazole (R05223, EC 2.7.8.26). Catalysed by adenosylcobinamide-GDP ribazoletransferase: cobS (QWG60_11895).

[Siroheme biosynthesis, glutamyl-tRNA => siroheme (module M00846, complete in this genome)]
(1) L-Glutamyl-tRNA(Glu) => (S)-4-Amino-5-oxopentanoate. Reaction R04109 (hemA), as in step 2 of module M00121.
(2) (S)-4-Amino-5-oxopentanoate => 5-Aminolevulinate. Reaction R02272 (hemL), as in step 3 of module M00121.
(3) 5-Aminolevulinate => Porphobilinogen. Reaction R00036 (hemB), as in step 4 of module M00121.
(4) Porphobilinogen => Hydroxymethylbilane. Reaction R00084 (hemC), as in step 5 of module M00121.
(5) Hydroxymethylbilane => Uroporphyrinogen III. Reaction R03165 (QWG60_15915), as in step 6 of module M00121.
(6) Uroporphyrinogen III => Precorrin 2. 2 S-Adenosyl-L-methionine + Uroporphyrinogen III <=> 2 S-Adenosyl-L-homocysteine + Precorrin 2 (R03194, EC 2.1.1.107). Catalysed by uroporphyrin-III C-methyltransferase / precorrin-2 dehydrogenase / sirohydrochlorin ferrochelatase: cobA (QWG60_07330); uroporphyrin-III C-methyltransferase: cobA (QWG60_04955); uroporphyrin-III C-methyltransferase: QWG60_15910.
(7) Precorrin 2 => Sirohydrochlorin. Precorrin 2 + NAD+ <=> Sirohydrochlorin + NADH + H+ (R03947, EC 1.3.1.76). Catalysed by uroporphyrin-III C-methyltransferase / precorrin-2 dehydrogenase / sirohydrochlorin ferrochelatase: cobA.
(8) Sirohydrochlorin => Siroheme. Siroheme + 2 H+ <=> Fe2+ + Sirohydrochlorin (R02864, EC 4.99.1.4). Catalysed by uroporphyrin-III C-methyltransferase / precorrin-2 dehydrogenase / sirohydrochlorin ferrochelatase: cobA.

[Cobalamin biosynthesis, anaerobic, uroporphyrinogen III => sirohydrochlorin => cobyrinate a,c-diamide (module M00924, partly present)]
(1) Uroporphyrinogen III => Precorrin 2. Reaction R03194 (cobA, QWG60_15910), as in step 6 of module M00846.
(2) Precorrin 2 => Sirohydrochlorin. Reaction R03947 (cobA), as in step 7 of module M00846.
(3) Sirohydrochlorin => Cobalt-sirohydrochlorin. Sirohydrochlorin + Cobalt ion <=> Cobalt-sirohydrochlorin + 2 H+ (R05807, EC 4.99.1.3). Catalysed by sirohydrochlorin cobaltochelatase: QWG60_15210.
(4) Cobalt-sirohydrochlorin => Cobalt-factor III. Cobalt-sirohydrochlorin + S-Adenosyl-L-methionine <=> Cobalt-factor III + S-Adenosyl-L-homocysteine (R05808, EC 2.1.1.151). Catalysed by precorrin-2/cobalt-factor-2 C20-methyltransferase: cobI (QWG60_11805).
(5) Cobalt-factor III => Cobalt-precorrin 4. S-Adenosyl-L-methionine + Cobalt-factor III + Reduced acceptor <=> S-Adenosyl-L-homocysteine + Cobalt-precorrin 4 + Acceptor (R11580, EC 2.1.1.272). Catalysed by precorrin-3B C17-methyltransferase / cobalt-factor III methyltransferase: cobJ (QWG60_11800).
(6) Cobalt-precorrin 4 => Cobalt-precorrin 5A. Cobalt-precorrin 4 + S-Adenosyl-L-methionine <=> Cobalt-precorrin 5A + S-Adenosyl-L-homocysteine (R05810, EC 2.1.1.271). Catalysed by precorrin-4/cobalt-precorrin-4 C11-methyltransferase: cobM (QWG60_11780).
(7) Cobalt-precorrin 5A => Cobalt-precorrin 5B. Cobalt-precorrin 5A + H2O <=> Cobalt-precorrin 5B + Acetaldehyde (R07772, EC 3.7.1.12). Catalysed by cobalt-precorrin 5A hydrolase: QWG60_11785.
(8) Cobalt-precorrin 5B => Cobalt-precorrin 6. Reaction R07773. No gene is listed for this step.
(9) Cobalt-precorrin 6 => Cobalt-dihydro-precorrin 6. Cobalt-precorrin 6 + NADH + H+ <=> Cobalt-dihydro-precorrin 6 + NAD+ (R05812, EC 1.3.1.106). Catalysed by precorrin-6A/cobalt-precorrin-6A reductase: QWG60_11795.
(10) Cobalt-dihydro-precorrin 6 => Cobalt-precorrin 7. Cobalt-dihydro-precorrin 6 + S-Adenosyl-L-methionine <=> Cobalt-precorrin 7 + S-Adenosyl-L-homocysteine + CO2 (R07774, EC 2.1.1.196). Catalysed by precorrin-6B C5,15-methyltransferase / cobalt-precorrin-6B C5,C15-methyltransferase: cbiE (QWG60_11790).
(11) Cobalt-precorrin 7 => Cobalt-precorrin 8. Cobalt-precorrin 7 + S-Adenosyl-L-methionine <=> Cobalt-precorrin 8 + S-Adenosyl-L-homocysteine (R07775, EC 2.1.1.289). Catalysed by precorrin-6B C5,15-methyltransferase / cobalt-precorrin-6B C5,C15-methyltransferase: cbiE.
(12) Cobalt-precorrin 8 <=> Cobyrinate (R05814, EC 5.4.99.60). Catalysed by precorrin-8X/cobalt-precorrin-8 methylmutase: QWG60_11810.
(13) Cobyrinate => Cob(II)yrinate a,c diamide. Cobyrinate + 2 L-Glutamine + 2 ATP + 2 H2O <=> Cob(II)yrinate a,c diamide + 2 L-Glutamate + 2 ADP + 2 Orthophosphate (R05815, EC 6.3.5.11). Catalysed by cobyrinic acid a,c-diamide synthase: QWG60_11830.

[Cobalamin biosynthesis, aerobic, uroporphyrinogen III => precorrin 2 => cobyrinate a,c-diamide (module M00925, partly present)]
(1) Uroporphyrinogen III => Precorrin 2. Reaction R03194 (cobA, QWG60_15910), as in step 6 of module M00846.
(2) Precorrin 2 => Precorrin 3A. S-Adenosyl-L-methionine + Precorrin 2 <=> S-Adenosyl-L-homocysteine + Precorrin 3A + H+ (R03948, EC 2.1.1.130). Catalysed by precorrin-2/cobalt-factor-2 C20-methyltransferase: cobI.
(3) Precorrin 3A => Precorrin 3B. Precorrin 3A + Oxygen + NADH + H+ <=> Precorrin 3B + NAD+ + H2O (R05217, EC 1.14.13.83). Catalysed by precorrin-3B synthase: QWG60_11815.
(4) Precorrin 3B => Precorrin 4. S-Adenosyl-L-methionine + Precorrin 3B <=> S-Adenosyl-L-homocysteine + Precorrin 4 (R05180, EC 2.1.1.131). Catalysed by precorrin-3B C17-methyltransferase / cobalt-factor III methyltransferase: cobJ.
(5) Precorrin 4 => Precorrin 5. S-Adenosyl-L-methionine + Precorrin 4 <=> S-Adenosyl-L-homocysteine + Precorrin 5 (R05181, EC 2.1.1.133). Catalysed by precorrin-4/cobalt-precorrin-4 C11-methyltransferase: cobM.
(6) Precorrin 5 => Precorrin 6X. Precorrin 6X + Acetate + S-Adenosyl-L-homocysteine <=> Precorrin 5 + S-Adenosyl-L-methionine + H2O (R05219, EC 2.1.1.152). Catalysed by precorrin-6A synthase: cobF (QWG60_11775).
(7) Precorrin 6X => Precorrin 6Y. Precorrin 6Y + NADP+ <=> Precorrin 6X + NADPH + H+ (R05150, EC 1.3.1.54). Catalysed by precorrin-6A/cobalt-precorrin-6A reductase: QWG60_11795.
(8) Precorrin 6Y => Precorrin 8X. 2 S-Adenosyl-L-methionine + Precorrin 6Y <=> 2 S-Adenosyl-L-homocysteine + Precorrin 8X + CO2 (R05149, EC 2.1.1.132). Catalysed by precorrin-6B C5,15-methyltransferase / cobalt-precorrin-6B C5,C15-methyltransferase: cbiE.
(9) Precorrin 8X <=> Hydrogenobyrinate (R05177, EC 5.4.99.61). Catalysed by precorrin-8X/cobalt-precorrin-8 methylmutase: QWG60_11810.
(10) Hydrogenobyrinate => Hydrogenobyrinate a,c diamide. Hydrogenobyrinate + 2 L-Glutamine + 2 ATP + 2 H2O <=> Hydrogenobyrinate a,c diamide + 2 Orthophosphate + 2 L-Glutamate + 2 ADP (R05224, EC 6.3.5.9). Catalysed by cobyrinic acid a,c-diamide synthase: QWG60_11830.
(11) Hydrogenobyrinate a,c diamide => Cob(II)yrinate a,c diamide. Hydrogenobyrinate a,c diamide + Cobalt ion + ATP + H2O <=> Cob(II)yrinate a,c diamide + Orthophosphate + ADP + H+ (R05227, EC 6.6.1.2). Catalysed by cobaltochelatase CobN: cobN (QWG60_11820).

[Further reactions]
  Coproporphyrin III => Fe-coproporphyrin III. Fe-coproporphyrin III + 2 H+ <=> Coproporphyrin III + Fe2+ (R11329, EC 4.99.1.9). Catalysed by protoporphyrin/coproporphyrin ferrochelatase: hemH.
  Cob(I)yrinate a,c diamide => Adenosyl cobyrinate a,c diamide. Cob(I)yrinate a,c diamide + ATP <=> Adenosyl cobyrinate a,c diamide + Triphosphate (R05220, EC 2.5.1.17). Catalysed by cob(I)alamin adenosyltransferase: cobO.
  Uroporphyrinogen I => Coproporphyrinogen I. Uroporphyrinogen I <=> Coproporphyrinogen I + 4 CO2 (R04972, EC 4.1.1.37). Catalysed by uroporphyrinogen decarboxylase: hemE.
  Protoporphyrin => Magnesium protoporphyrin. ATP + Protoporphyrin + Magnesium cation + H2O <=> ADP + Orthophosphate + Magnesium protoporphyrin + 2 H+ (R03877, EC 6.6.1.1). Catalysed by magnesium chelatase subunit D: QWG60_11835.
  Fe2+ => Fe3+. Oxygen + 4 Fe2+ + 4 H+ <=> 4 Fe3+ + 2 H2O (R00078, EC 1.16.3.1). Catalysed by bacterioferritin: bfr (QWG60_02060), bfr (QWG60_02540).
  Heme => Heme O. Heme + H2O + trans,trans-Farnesyl diphosphate <=> Heme O + Diphosphate (R07411, EC 2.5.1.141). Catalysed by heme o synthase: cyoE (QWG60_05455).
  Heme O => Heme A. Heme O + H2O + 2 Acceptor <=> Heme A + 2 Reduced acceptor (R07412, EC 1.17.99.9). Catalysed by heme a synthase: QWG60_07950.
  Cob(I)alamin => Cobamide coenzyme. ATP + Cob(I)alamin <=> Triphosphate + Cobamide coenzyme (R01492, EC 2.5.1.17). Catalysed by cob(I)alamin adenosyltransferase: cobO.
  L-Threonine O-3-phosphate => D-1-Aminopropan-2-ol O-phosphate. L-Threonine O-3-phosphate <=> D-1-Aminopropan-2-ol O-phosphate + CO2 (R06530, EC 4.1.1.81). Catalysed by threonine-phosphate decarboxylase: cobD (QWG60_11905).
  Cobinamide => Adenosyl cobinamide. ATP + Cobinamide <=> Triphosphate + Adenosyl cobinamide (R07268, EC 2.5.1.17). Catalysed by cob(I)alamin adenosyltransferase: cobO.

[Other genes on the map]
  [EC:6.6.1.1]

[Modules complete in this genome]
  Heme biosynthesis, plants and bacteria, glutamate => heme (M00121)
  Cobalamin biosynthesis, cobyrinate a,c-diamide => cobalamin (M00122)
  Siroheme biosynthesis, glutamyl-tRNA => siroheme (M00846)
